Path2Models BMID000000141419: Aflatoxin biosynthesis
Organism: Plasmodium yoelii yoelii 17XNL
1 reaction and 1 gene.
The model assigns no subsystems; reactions are grouped by the KEGG pathway of their KEGG reaction, so a group may be only a fragment of its pathway. Arrows are two-way because the pipeline did not curate directions.

1. Acetyl-CoA:carbon-dioxide ligase (ADP-forming) (MNXR358_i), EC 6.4.1.2
   H(+) + malonyl-CoA(5-) + ADP + phosphate <=> acetyl-CoA(4-) + ATP + bicarbonate  (intracellular)
   Genes: PY01695